MapMan bin: Vesicle trafficking > post-Golgi trafficking > coat protein recruiting > ARF-GTPase activation > class II ARF-GAP protein
Species: Lupinus albus
Database: MapMan bin assignment (PLAZA 5.0)
Identifier: 22.3.2.3.2
Parent bin: Vesicle trafficking > post-Golgi trafficking > coat protein recruiting > ARF-GTPase activation

Genes assigned to this bin (15):
Lalb_Chr02g0153031, Lalb_Chr05g0216051, Lalb_Chr05g0228891, Lalb_Chr06g0171001, Lalb_Chr09g0325641, Lalb_Chr09g0334691, Lalb_Chr16g0381351, Lalb_Chr16g0386631, Lalb_Chr19g0134481, Lalb_Chr20g0109991, Lalb_Chr20g0113281, Lalb_Chr21g0314291, Lalb_Chr22g0353921, Lalb_Chr24g0398521, Lalb_Chr25g0286721
